EMBL GEMs Streptomyces coelicolor A3 2: Transport, extracellular
Organism: Streptomyces coelicolor A3 2
39 reactions and 38 genes.
The model file names no subsystems; reactions are grouped by the subsystem or pathway that their identifiers have in BiGG, VMH, KEGG or MetaCyc, so a group may be only a fragment of its pathway.

1. 4 aminobutyrate reversible transport in via proton symport (ABUTt2r)
   4-Aminobutanoate [extracellular space] + H+ [extracellular space] <-> 4-Aminobutanoate [cytosol] + H+ [cytosol]
   Genes: NP_626864.1 or NP_626867.1

2. Acetaldehyde reversible transport (ACALDt)
   Acetaldehyde [extracellular space] <-> Acetaldehyde [cytosol]
   Genes: none (spontaneous)

3. Alanine-Sodium symporter (ALAt4)
   L-Alanine [extracellular space] + Sodium [extracellular space] -> L-Alanine [cytosol] + Sodium [cytosol]
   Genes: NP_631255.1

4. D arabinose reversible transport (ARAB_Dt)
   D Arabinose [extracellular space] <-> D Arabinose [cytosol]

5. L arganine reversible transport via proton symport (ARGt2r)
   L-Arginine [extracellular space] + H+ [extracellular space] -> L-Arginine [cytosol] + H+ [cytosol]
   Genes: NP_630127.1

6. ARGtiDF (ARGt5r)
   L-Arginine [extracellular space] <-> L-Arginine [cytosol]
   Genes: NP_625740.1

7. Benzoate transport (diffusion) (BZt)
   Benzoate [extracellular space] <-> Benzoate [cytosol]
   Genes: none (spontaneous)

8. CAATPS
   ATP [cytosol] + 2 Calcium [cytosol] + H2O [cytosol] -> ADP [cytosol] + Phosphate [cytosol] + 2 Calcium [extracellular space] + H+ [extracellular space]
   Genes: NP_626739.1

9. CO2 transporter via diffusion (CO2t)
   CO2 [extracellular space] <-> CO2 [cytosol]
   Genes: none (spontaneous)

10. Deoxyadenosine transport in via proton symport (DADNt2)
   Deoxyadenosine [extracellular space] + H+ [extracellular space] -> Deoxyadenosine [cytosol] + H+ [cytosol]
   Genes: NP_629658.1

11. D lactate transport via proton symport (D_LACt2)
   H+ [extracellular space] + D-Lactate [extracellular space] <-> H+ [cytosol] + D-Lactate [cytosol]
   Genes: NP_627251.1

12. Deoxyribose transport via ABC system (DRIBabc)
   ATP [cytosol] + H2O [cytosol] + Deoxyribose [extracellular space] -> ADP [cytosol] + H+ [cytosol] + Phosphate [cytosol] + Deoxyribose [cytosol]
   Genes: NP_626978.1 and NP_626980.1 and NP_733516.1

13. Ethanolamine transport via diffusion  extracellular (ETHAt)
   Ethanolamine [extracellular space] <-> Ethanolamine [cytosol]

14. D-glucose transport in via proton symport (GLCt2)
   D-Glucose [extracellular space] + H+ [extracellular space] -> D-Glucose [cytosol] + H+ [cytosol]
   Genes: NP_629651.1

15. Glyceraldehyde facilitated diffusion (GLYALDt)
   D-Glyceraldehyde [extracellular space] <-> D-Glyceraldehyde [cytosol]
   Genes: NP_628239.1

16. Glycolate transport via proton symport, reversible (GLYCLTt2r)
   Glycolate [extracellular space] + H+ [extracellular space] <-> Glycolate [cytosol] + H+ [cytosol]
   Genes: NP_627251.1

17. Glycerol transport via channel (GLYCt)
   Glycerol [cytosol] <-> Glycerol [extracellular space]
   Genes: NP_625934.1 or NP_628239.1

18. Glycine reversible transport via proton symport (GLYt2r)
   Glycine [extracellular space] + H+ [extracellular space] <-> Glycine [cytosol] + H+ [cytosol]
   Genes: NP_627140.1

19. Guanosine transport in via proton symport (GSNt2)
   Guanosine [extracellular space] + H+ [extracellular space] -> Guanosine [cytosol] + H+ [cytosol]
   Genes: NP_629658.1

20. Guanine reversible transport via proton symport (GUAt2r)
   Guanine [extracellular space] + H+ [extracellular space] -> Guanine [cytosol] + H+ [cytosol]
   Genes: NP_628505.1

21. H2O transport via diffusion (H2Ot)
   H2O [extracellular space] <-> H2O [cytosol]
   Genes: none (spontaneous)

22. H2St
   Hydrogen sulfide [extracellular space] <-> Hydrogen sulfide [cytosol]
   Genes: none (spontaneous)

23. Hypoxanthine reversible transport via proton symport (HXANt2r)
   H+ [extracellular space] + Hypoxanthine [extracellular space] -> H+ [cytosol] + Hypoxanthine [cytosol]
   Genes: NP_628505.1

24. Potassium reversible transport  via proton symport (Kt2r)
   H+ [extracellular space] + Potassium [extracellular space] -> H+ [cytosol] + Potassium [cytosol]
   Genes: NP_627804.1 or NP_630909.1

25. L lactate reversible transport via proton symport (L_LACt2r)
   H+ [extracellular space] + L-Lactate [extracellular space] <-> H+ [cytosol] + L-Lactate [cytosol]
   Genes: NP_625693.1 or NP_627251.1

26. LYStiDF (LYSt5r)
   L-Lysine [extracellular space] <-> L-Lysine [cytosol]
   Genes: NP_625740.1

27. Sodium proton antiporter  HNA is 11 (NAt3_1)
   Sodium [cytosol] + H+ [extracellular space] -> H+ [cytosol] + Sodium [extracellular space]
   Genes: NP_624614.1 or NP_626330.1 or NP_627491.1 or NP_627798.1 or NP_629392.1 or NP_631020.1 or NP_631021.1 or NP_631022.1 or NP_631025.1 or NP_631436.1

28. Ammonia reversible transport (NH4t)
   Ammonium [extracellular space] <-> Ammonium [cytosol]
   Genes: NP_629718.1 (can also be spontaneous)

29. NO transport (diffusion) (NOt)
   Nitric oxide [extracellular space] <-> Nitric oxide [cytosol]

30. O2 transport  diffusion (O2t)
   O2 [extracellular space] <-> O2 [cytosol]
   Genes: none (spontaneous)

31. Ornithine transport via diffusion (ORNt)
   Ornithine [extracellular space] <-> Ornithine [cytosol]
   Genes: NP_625740.1

32. Phosphate reversible transport via symport (PIt2r)
   H+ [extracellular space] + Phosphate [extracellular space] <-> H+ [cytosol] + Phosphate [cytosol]
   Genes: NP_628315.1

33. Pantothenate reversible transport via proton symport (PNTOt2)
   H+ [extracellular space] + (R)-Pantothenate [extracellular space] <-> H+ [cytosol] + (R)-Pantothenate [cytosol]
   Genes: NP_626090.1

34. L proline reversible transport via proton symport (PROt2r)
   H+ [extracellular space] + L-Proline [extracellular space] <-> H+ [cytosol] + L-Proline [cytosol]
   Genes: NP_626583.1 or NP_627140.1 or NP_629376.1 or NP_631638.1

35. Pyruvate transport in via proton symport (PYRt2)
   H+ [extracellular space] + Pyruvate [extracellular space] <-> H+ [cytosol] + Pyruvate [cytosol]
   Genes: NP_625693.1

36. Spermidine transport out via proton antiport (SPMDt3)
   Spermidine [cytosol] + H+ [extracellular space] -> H+ [cytosol] + Spermidine [extracellular space]
   Genes: NP_733500.1

37. Succinate transport via proton symport (SUCCt2r)
   H+ [extracellular space] + Succinate [extracellular space] <-> H+ [cytosol] + Succinate [cytosol]
   Genes: NP_628662.1 or NP_629574.1

38. Urea transport via facilitate diffusion (UREAt)
   Urea [extracellular space] <-> Urea [cytosol]
   Genes: NP_628239.1

39. Xanthosine transport in via proton symport (XTSNt2)
   H+ [extracellular space] + Xanthosine [extracellular space] <-> H+ [cytosol] + Xanthosine [cytosol]
   Genes: NP_629658.1